L-histidine degradation into L-glutamate in Vibrio aerogenes CECT 7868

Class: Amino-acid degradation. Proteins placed by automatic annotation (unreviewed entries).

Sub-pathway: N-formimidoyl-L-glutamate from L-histidine
Step 1 of 3: histidine ammonia-lyase (EC 4.3.1.3). Genes: hutH (VA7868_01683, A0A1M5YGL1)
  L-histidine = trans-urocanate + NH4(+) [RHEA:21232]
Step 2 of 3: urocanate hydratase (EC 4.2.1.49). Genes: hutU (VA7868_01682, A0A1M5YFK1)
  4-imidazolone-5-propanoate = trans-urocanate + H2O [RHEA:13101]
Step 3 of 3: imidazolonepropionase (EC 3.5.2.7). Genes: hutI (VA7868_01681, A0A1M5YFD1)
  4-imidazolone-5-propanoate + H2O = N-formimidoyl-L-glutamate [RHEA:23660]
